One subsystem of Paraburkholderia_fungorum_MAG_04_testmultiplegenomes (TheMEMOLab/SalmonMicrobialGenomeAtlas_SMGA), a genome-scale metabolic model of Paraburkholderia fungorum: 23 reactions and 29 genes.

1. 4-amino-4-deoxychorismate synthase, EC 2.6.1.85
   chorismate + L-glutamine => 4-amino-4-deoxychorismate + L-glutamate  (cytosol)
   Genes: Paraburkholderia_fungorum_MAG_04__testmultiplegenomes.RAST.CDS.4356 or Paraburkholderia_fungorum_MAG_04__testmultiplegenomes.RAST.CDS.1051

2. 4-aminobenzoate synthase, EC 4.1.3.38
   4-amino-4-deoxychorismate => 4-Aminobenzoate + H+ + Pyruvate  (cytosol)
   Genes: Paraburkholderia_fungorum_MAG_04__testmultiplegenomes.RAST.CDS.1051

3. dihydropteroate synthase
   2-Amino-4-hydroxy-6-hydroxymethyl-7,8-dihydropteridine + 4-Aminobenzoate => Dihydropteroate + H2O  (cytosol)
   Genes: Paraburkholderia_fungorum_MAG_04__testmultiplegenomes.RAST.CDS.4097 or Paraburkholderia_fungorum_MAG_04__testmultiplegenomes.RAST.CDS.1047

4. dihydrofolate synthase, EC 6.3.2.12, 6.3.2.17
   ATP + Dihydropteroate + L-glutamate => ADP + 7,8-Dihydrofolate + H+ + phosphate  (cytosol)
   Genes: (Paraburkholderia_fungorum_MAG_04__testmultiplegenomes.RAST.CDS.2015 or Paraburkholderia_fungorum_MAG_04__testmultiplegenomes.RAST.CDS.9091) and (Paraburkholderia_fungorum_MAG_04__testmultiplegenomes.RAST.CDS.9091 or Paraburkholderia_fungorum_MAG_04__testmultiplegenomes.RAST.CDS.2015)

5. dihydrofolate reductase
   7,8-Dihydrofolate + NADP+ <=> Folate + NADPH  (cytosol)
   Genes: Paraburkholderia_fungorum_MAG_04__testmultiplegenomes.RAST.CDS.3917 or Paraburkholderia_fungorum_MAG_04__testmultiplegenomes.RAST.CDS.3985

6. Dihydrofolate Reductase, EC 1.5.1.3
   7,8-Dihydrofolate + H+ + NADPH <=> NADP+ + 5,6,7,8-Tetrahydrofolate  (cytosol)
   Genes: Paraburkholderia_fungorum_MAG_04__testmultiplegenomes.RAST.CDS.3917 or Paraburkholderia_fungorum_MAG_04__testmultiplegenomes.RAST.CDS.3985

7. rxn03005
   N2-Formyl-N1-(5-phospho-D-ribosyl)glycinamide + 2 H+ + 5,6,7,8-Tetrahydrofolate <=> N1-(5-Phospho-D-ribosyl)glycinamide + H2O + 5,10-Methenyltetrahydrofolate  (cytosol)
   Genes: Paraburkholderia_fungorum_MAG_04__testmultiplegenomes.RAST.CDS.8791

8. aminomethyltransferase
   5-formyltetrahydrofolate(2-) + H+ <=> H2O + 5,10-Methenyltetrahydrofolate  (cytosol)
   Genes: Paraburkholderia_fungorum_MAG_04__testmultiplegenomes.RAST.CDS.447 or Paraburkholderia_fungorum_MAG_04__testmultiplegenomes.RAST.CDS.1817 or Paraburkholderia_fungorum_MAG_04__testmultiplegenomes.RAST.CDS.4177 or Paraburkholderia_fungorum_MAG_04__testmultiplegenomes.RAST.CDS.2030

9. Methenyltetrahydrofolate Cyclohydrolase, EC 1.5.1.15, 3.5.4.9
   H2O + 5,10-Methenyltetrahydrofolate <=> 10-Formyltetrahydrofolate + H+  (cytosol)
   Genes: Paraburkholderia_fungorum_MAG_04__testmultiplegenomes.RAST.CDS.2254 or Paraburkholderia_fungorum_MAG_04__testmultiplegenomes.RAST.CDS.2037

10. Folylpolyglutamate Synthetase (10Fthf)
   10-Formyltetrahydrofolate + ATP + 4 L-glutamate => 10-formyltetrahydrofolate-[Glu](5) + ADP + 3 H2O + H+ + phosphate  (cytosol)
   Genes: (Paraburkholderia_fungorum_MAG_04__testmultiplegenomes.RAST.CDS.9091 or Paraburkholderia_fungorum_MAG_04__testmultiplegenomes.RAST.CDS.2015) and (Paraburkholderia_fungorum_MAG_04__testmultiplegenomes.RAST.CDS.2015 or Paraburkholderia_fungorum_MAG_04__testmultiplegenomes.RAST.CDS.9091)

11. formyltetrahydrofolate deformylase, EC 3.5.1.10
   10-Formyltetrahydrofolate + H2O => Formate + H+ + 5,6,7,8-Tetrahydrofolate  (cytosol)
   Genes: Paraburkholderia_fungorum_MAG_04__testmultiplegenomes.RAST.CDS.2036 or Paraburkholderia_fungorum_MAG_04__testmultiplegenomes.RAST.CDS.6294 or Paraburkholderia_fungorum_MAG_04__testmultiplegenomes.RAST.CDS.1827

12. Methylenetetrahydrofolate Dehydrogenase (NADP), EC 1.5.1.5
   5,10-Methylenetetrahydrofolate + NADP+ <=> 5,10-Methenyltetrahydrofolate + NADPH  (cytosol)
   Genes: Paraburkholderia_fungorum_MAG_04__testmultiplegenomes.RAST.CDS.2254 or Paraburkholderia_fungorum_MAG_04__testmultiplegenomes.RAST.CDS.2037

13. dihydropteroate synthase, EC 2.5.1.15
   2-Amino-4-hydroxy-6-hydroxymethyl-7,8-dihydropteridine diphosphate + 4-Aminobenzoate => Dihydropteroate + Diphosphate  (cytosol)
   Genes: Paraburkholderia_fungorum_MAG_04__testmultiplegenomes.RAST.CDS.4097 or Paraburkholderia_fungorum_MAG_04__testmultiplegenomes.RAST.CDS.1047

14. alkaline phosphatase (Dihydroneopterin), EC 3.1.3.1
   7,8-dihydroneopterin 3-triphosphate(4-) + 3 H2O => Dihydroneopterin + 2 H+ + 3 phosphate  (cytosol)
   Genes: Paraburkholderia_fungorum_MAG_04__testmultiplegenomes.RAST.CDS.5033

15. dihydroneopterin aldolase
   Dihydroneopterin => 2-Amino-4-hydroxy-6-hydroxymethyl-7,8-dihydropteridine + glycolaldehyde  (cytosol)
   Genes: Paraburkholderia_fungorum_MAG_04__testmultiplegenomes.RAST.CDS.3918

16. 2-amino-4-hydroxy-6-hydroxymethyldihydropteridine diphosphokinase
   2-Amino-4-hydroxy-6-hydroxymethyl-7,8-dihydropteridine + ATP => 2-Amino-4-hydroxy-6-hydroxymethyl-7,8-dihydropteridine diphosphate + AMP + H+  (cytosol)
   Genes: Paraburkholderia_fungorum_MAG_04__testmultiplegenomes.RAST.CDS.1047

17. Dihydroneopterin triphosphate pyrophosphatase, EC 3.6.1.67
   7,8-dihydroneopterin 3-triphosphate(4-) + H2O => Dihydroneopterin monophosphate + H+ + Diphosphate  (cytosol)
   Genes: Paraburkholderia_fungorum_MAG_04__testmultiplegenomes.RAST.CDS.1152

18. 5-Formethyltetrahydrofolate Cyclo-Ligase, EC 6.3.3.2
   5-formyltetrahydrofolate(2-) + ATP => ADP + 5,10-Methenyltetrahydrofolate + phosphate  (cytosol)
   Genes: Paraburkholderia_fungorum_MAG_04__testmultiplegenomes.RAST.CDS.2014 or Paraburkholderia_fungorum_MAG_04__testmultiplegenomes.RAST.CDS.3910

19. methylenetetrahydrofolate reductase NADPH2
   5-Methyltetrahydrofolate + NADP+ <=> 2 H+ + 5,10-Methylenetetrahydrofolate + NADPH  (cytosol)
   Genes: Paraburkholderia_fungorum_MAG_04__testmultiplegenomes.RAST.CDS.3893

20. GTP 7, 8-8, 9-Dihydrolase, EC 3.5.4.16
   GTP + H2O => Formamidopyrimidine nucleoside triphosphate  (cytosol)
   Genes: Paraburkholderia_fungorum_MAG_04__testmultiplegenomes.RAST.CDS.9150 or (Paraburkholderia_fungorum_MAG_04__testmultiplegenomes.RAST.CDS.5330 or Paraburkholderia_fungorum_MAG_04__testmultiplegenomes.RAST.CDS.5050)

21. Formamidopyrimidine Nucleoside Triphosphate 7, 8-8, 9-Dihydrolase, EC 3.5.4.16
   Formamidopyrimidine nucleoside triphosphate + H2O => 2,5-Diaminopyrimidine nucleoside triphosphate + Formate + H+  (cytosol)
   Genes: Paraburkholderia_fungorum_MAG_04__testmultiplegenomes.RAST.CDS.9150 or (Paraburkholderia_fungorum_MAG_04__testmultiplegenomes.RAST.CDS.5050 or Paraburkholderia_fungorum_MAG_04__testmultiplegenomes.RAST.CDS.5330)

22. GTP 7, 8-8, 9-Dihydrolase, EC 3.5.4.16
   2,5-Diaminopyrimidine nucleoside triphosphate => 2,5-Diamino-6-(5-triphosphoryl-3,4-trihydroxy-2-oxopentyl)- amino-4-oxopyrimidine  (cytosol)
   Genes: Paraburkholderia_fungorum_MAG_04__testmultiplegenomes.RAST.CDS.9150 or (Paraburkholderia_fungorum_MAG_04__testmultiplegenomes.RAST.CDS.5050 or Paraburkholderia_fungorum_MAG_04__testmultiplegenomes.RAST.CDS.5330) or Paraburkholderia_fungorum_MAG_04__testmultiplegenomes.RAST.CDS.7681

23. 2-Amino-4-Hydroxy-6- (Erythro-1, 2, 3-Trihydroxypropyl) Dihydropteridine Triphosphate 7, 8-8, 9-Dihydrolase, EC 3.5.4.16
   7,8-dihydroneopterin 3-triphosphate(4-) + H2O => 2,5-Diamino-6-(5-triphosphoryl-3,4-trihydroxy-2-oxopentyl)- amino-4-oxopyrimidine  (cytosol)
   Genes: Paraburkholderia_fungorum_MAG_04__testmultiplegenomes.RAST.CDS.4310 or Paraburkholderia_fungorum_MAG_04__testmultiplegenomes.RAST.CDS.9150 or (Paraburkholderia_fungorum_MAG_04__testmultiplegenomes.RAST.CDS.5050 or Paraburkholderia_fungorum_MAG_04__testmultiplegenomes.RAST.CDS.5330)

Subsystem: Folate metabolism